Organism: Nyctiprogne leucopyga. Proteins placed by automatic annotation (unreviewed entries).

Sub-pathway: S-adenosylmethioninamine from S-adenosyl-L-methionine
Step 1 of 1: adenosylmethionine decarboxylase (EC 4.1.1.50). Genes: Amd1 (NYCLEU_R07802, A0A7L4BUD5)
  S-adenosyl-L-methionine + H(+) = S-adenosyl 3-(methylsulfanyl)propylamine + CO2 [RHEA:15981]

Pathway: S-adenosylmethioninamine biosynthesis (amine and polyamine biosynthesis) in Nyctiprogne leucopyga.
